3-methylbutanol biosynthesis (engineered) in Paragemmobacter aquarius
Subsystem of Gemmobacter-aquarius (paromita98/RECONSTRUCTION-OF-GENOME-SCALE-METABOLIC-MODEL), a genome-scale metabolic model of Paragemmobacter aquarius. It holds 25 reactions and 6 genes.

reaction | equation | compartment | EC | gene rule | PMID
Ethanol:NAD+ oxidoreductase | NAD + Ethanol ⇌ H+ + NADH + Acetaldehyde | cytosol | 1.1.1.1 | - | -
(2R,3S)-3-methylmalate:NAD+ oxidoreductase | NAD + D-erythro-3-Methylmalate → CO2 + NADH + 2-Oxobutyrate | cytosol | 1.1.1.85 | NZ_CP028918_1_295787_296884 | -
Glycerol:NAD+ oxidoreductase | NAD + Glycerol ⇌ H+ + NADH + D-Glyceraldehyde | cytosol | 1.1.1.21, 1.1.1.139 | NZ_CP028918_1_2975306_2974503 | -
acetyl-CoA:3-methyl-2-oxobutanoate C-acetyltransferase (thioester-hydrolysing, carboxymethyl-forming) | H2O + Acetyl-CoA + 3-Methyl-2-oxobutanoate → H+ + CoA + 2-Isopropylmalate | cytosol | 2.3.3.13, 4.1.3.12 | NZ_CP028918_1_2840704_2842221 | -
2-Isopropylmalate hydro-lyase | 2-Isopropylmalate ⇌ H2O + 2-Isopropylmaleate | cytosol | 4.2.1.33 | NZ_CP028918_1_289033_290442 and NZ_CP028918_1_290449_291051 | -
3-Isopropylmalate hydro-lyase | 3-Isopropylmalate ⇌ H2O + 2-Isopropylmaleate | cytosol | 4.2.1.33 | NZ_CP028918_1_289033_290442 and NZ_CP028918_1_290449_291051 | -
3-isopropylmalate dehydratase | 2-Isopropylmalate ⇌ 3-Isopropylmalate | cytosol | 4.2.1.33 | NZ_CP028918_1_289033_290442 and NZ_CP028918_1_290449_291051 | -
3-Isopropylmalate:NAD+ oxidoreductase | NAD + 3-Isopropylmalate ⇌ H+ + NADH + 2-isopropyl-3-oxosuccinate | cytosol | 1.1.1.85 | NZ_CP028918_1_295787_296884 | -
3-isopropylmalate dehydrogenase | NAD + 3-Isopropylmalate → CO2 + NADH + 4MOP | cytosol | 1.1.1.85 | NZ_CP028918_1_295787_296884 | -
Retinol:NAD+ oxidoreductase | NAD + Retinol ⇌ H+ + NADH + Retinal | cytosol | 1.1.1.105 | NZ_CP028918_1_379807_379010 | -
Propane-1,3-diol:NAD+ 1-oxidoreductase | H+ + NADH + Propanal ⇌ NAD + Optal | cytosol | 1.1.1.1 | - | -
Phenylethylalcohol:NAD+ oxidoreductase | NAD + 2-phenylethanol ⇌ H+ + NADH + alpha-Tolualdehyde | cytosol | 1.1.1.1 | - | -
(3S)-3-Methyl-2-oxopentanoate carboxy-lyase | H+ + 3MOP → CO2 + 2-Methylbutanal | cytosol | 4.1.1.72 | - | -
4-Hydroxyphenylethanol:NAD+ oxidoreductase | NAD + Tyrosol ⇌ H+ + NADH + 4-Hydroxyphenylacetaldehyde | cytosol | 1.1.1.1 | - | -
rxn03282 | NAD + 5beta-Cholestane-3alpha,7alpha,26-triol ⇌ H+ + NADH + 3alpha,7alpha-Dihydroxy-5beta-cholestan-26-al | cytosol | 1.1.1.1 | - | -
3,4-Dihydroxyphenylethyleneglycol:NAD+ oxidoreductase | NAD + 3,4-Dihydroxyphenylethyleneglycol ⇌ H+ + NADH + 3,4-Dihydroxymandelaldehyde | cytosol | 1.1.1.1 | - | -
3-Methylbutanol:NAD(P) oxidoreductase | NAD + Isoamyl alcohol ⇌ H+ + NADH + 3-Methylbutanal | cytosol | 1.1.1.1 | - | -
1-hydroxymethylnaphthalene:NAD+ oxidoreductase | NAD + 1-Naphthalenemethanol ⇌ H+ + NADH + 1-Naphthaldehyde | cytosol | 1.1.1.1 | - | -
(2-naphthyl)methanol:NAD+ oxidoreductase | NAD + (2-Naphthyl)methanol ⇌ H+ + NADH + 2-Naphthaldehyde | cytosol | 1.1.1.1 | - | -
Trichloroethanol:NAD+ oxidoreductase | H+ + NADH + Chloral hydrate → H2O + NAD + Trichloroethanol | cytosol | 1.1.1.1 | - | -
alcophosphamide:NAD+ oxidoreductase | H+ + NADH + Aldophosphamide ⇌ NAD + Alcophosphamide | cytosol | 1.1.1.1 | - | -
2-phenyl-1,3-propanediol monocarbamate:NAD+ oxidoreductase | NAD + 2-Phenyl-1,3-propanediol monocarbamate ⇌ H+ + NADH + 3-Carbamoyl-2-phenylpropionaldehyde | cytosol | 1.1.1.1 | - | -
4-hydroxy-5-phenyltetrahydro-1,3-oxazin-2-one:NAD+ oxidoreductase | NAD + 4-Hydroxy-5-phenyltetrahydro-1,3-oxazin-2-one ⇌ H+ + NADH + 5-Phenyl-1,3-oxazinane-2,4-dione | cytosol | 1.1.1.1 | - | -
trans-3-Chloro-2-propene-1-ol:NAD+ oxidoreductase | NAD + trans-3-Chloro-2-propene-1-ol ⇌ H+ + NADH + 3-Chloroallyl aldehyde | cytosol | 1.1.1.1 | - | -
cis-3-Chloro-2-propene-1-ol:NAD+ oxidoreductase | NAD + cis-3-Chloro-2-propene-1-ol ⇌ H+ + NADH + cis-3-Chloroallyl aldehyde | cytosol | 1.1.1.1 | - | -